DNA replication in Ureibacillus thermophilus

Class: Genetic information processing. Proteins placed by automatic annotation (unreviewed entries).

Member: ribonucleoside-diphosphate reductase (EC 1.17.4.1). Genes: DKZ56_03655 (A0A4P6UPS7), DKZ56_03665 (A0A4P6URB9)
  a 2'-deoxyribonucleoside 5'-diphosphate + [thioredoxin]-disulfide + H2O = a ribonucleoside 5'-diphosphate + [thioredoxin]-dithiol [RHEA:23252]
